Pathway: Carotenoid biosynthesis - Paludibacter propionicigenes
KEGG pathway ppn00906
Organism: Paludibacter propionicigenes (Prokaryotes > Bacteria > Bacteroidota > Paludibacter)
Genes are placed on KEGG's reference pathway by orthology. The organism may not use every step.
Class: Metabolism > Metabolism of terpenoids and polyketides

Lycopene biosynthesis, geranylgeranyl-PP => lycopene (module M00097, complete in this genome):
1. Geranylgeranyl diphosphate => Prephytoene diphosphate. 2 Geranylgeranyl diphosphate <=> Diphosphate + Prephytoene diphosphate (R02065, EC 2.5.1.32). Catalysed by 15-cis-phytoene synthase: Palpr_0129.
2. Prephytoene diphosphate => 15-cis-Phytoene. Prephytoene diphosphate <=> Diphosphate + 15-cis-Phytoene (R04218, EC 2.5.1.32). Catalysed by 15-cis-phytoene synthase: Palpr_0129.
3. 15-cis-Phytoene => 15,9'-dicis-Phytofluene. Reaction R09653. No gene is listed for this step.
4. 15,9'-dicis-Phytofluene => 9,15,9'-tricis-zeta-Carotene. Reaction R09654. No gene is listed for this step.
5. 9,15,9'-tricis-zeta-Carotene => 9,9'-dicis-zeta-Carotene. Reaction R09655. No gene is listed for this step.
6. 9,9'-dicis-zeta-Carotene => 7,9,9'-tricis-Neurosporene. Reaction R09656. No gene is listed for this step.
7. 7,9,9'-tricis-Neurosporene => 7,9,7',9'-tetracis-Lycopene. Reaction R09658. No gene is listed for this step.
8. 7,9,7',9'-tetracis-Lycopene => Lycopene. Reaction R07512. No gene is listed for this step.
9. From the product of step 2: 15-cis-Phytoene => all-trans-Phytofluene. 15-cis-Phytoene + Acceptor <=> all-trans-Phytofluene + Reduced acceptor (R09692, EC 1.3.99.28, 1.3.99.29, 1.3.99.31). Catalysed by phytoene desaturase: Palpr_0130.
10. all-trans-Phytofluene => all-trans-zeta-Carotene. all-trans-Phytofluene + Acceptor <=> all-trans-zeta-Carotene + Reduced acceptor (R04787, EC 1.3.99.28, 1.3.99.29, 1.3.99.31). Catalysed by phytoene desaturase: Palpr_0130.
11. all-trans-zeta-Carotene => all-trans-Neurosporene. all-trans-zeta-Carotene + Reduced acceptor + Oxygen <=> all-trans-Neurosporene + 2 H2O + Acceptor (R04798, EC 1.3.99.26, 1.3.99.28, 1.3.99.31). Catalysed by phytoene desaturase: Palpr_0130.
12. all-trans-Neurosporene => Lycopene. all-trans-Neurosporene + Reduced acceptor + Oxygen <=> Lycopene + Acceptor + 2 H2O (R04800, EC 1.3.99.26, 1.3.99.31). Catalysed by phytoene desaturase: Palpr_0130.

Further reactions:
* Prephytoene diphosphate => 15-cis-Phytoene. Prephytoene diphosphate <=> all-trans-Phytoene + Diphosphate (R07270, EC 2.5.1.32). Catalysed by 15-cis-phytoene synthase: Palpr_0129.

Modules complete in this genome:
* Lycopene biosynthesis, geranylgeranyl-PP => lycopene (M00097)
